S-adenosyl-L-methionine biosynthesis in Natrialba swarupiae

Class: Amino-acid biosynthesis. Proteins placed by automatic annotation (unreviewed entries).

Sub-pathway: S-adenosyl-L-methionine from L-methionine
Step 1 of 1: methionine adenosyltransferase (EC 2.5.1.6). Genes: mat (FYC77_17775, A0A5D5ALM5)
  L-methionine + ATP + H2O = S-adenosyl-L-methionine + phosphate + diphosphate [RHEA:21080]
